Gluconeogenesis in Marmota monax

Class: Carbohydrate biosynthesis. Proteins placed by automatic annotation (unreviewed entries).

Member: phosphoenolpyruvate carboxykinase (GTP) (EC 4.1.1.32). Genes: MONAX_5E033783 (A0A5E4BA74)
  oxaloacetate + GTP = phosphoenolpyruvate + GDP + CO2 [RHEA:10388]
Member: phosphoenolpyruvate carboxykinase (GTP) (EC 4.1.1.32). Genes: MONAX_5E021728 (A0A5E4A9R8)
  oxaloacetate + GTP = phosphoenolpyruvate + GDP + CO2 [RHEA:10388]
  L-seryl-[protein] + GTP = O-phospho-L-seryl-[protein] + GDP + H(+) [RHEA:64020]
Member: fructose-bisphosphatase (EC 3.1.3.11). Genes: MONAX_5E016509 (A0A5E4BQJ1), MONAX_5E003869 (A0A5E4BQW0)
  beta-D-fructose 1,6-bisphosphate + H2O = beta-D-fructose 6-phosphate + phosphate [RHEA:11064]
Member: glucose-6-phosphatase (EC 3.1.3.9). Genes: MONAX_5E007480 (A0A5E4B9R5)
  D-glucose 6-phosphate + H2O = D-glucose + phosphate [RHEA:16689]
Member: triose-phosphate isomerase (EC 5.3.1.1); methylglyoxal synthase (EC 4.2.3.3). Genes: MONAX_5E000278 (A0A5E4B5F3), MONAX_5E016406 (A0A5E4DC10)
  D-glyceraldehyde 3-phosphate = dihydroxyacetone phosphate [RHEA:18585]
  dihydroxyacetone phosphate = methylglyoxal + phosphate [RHEA:17937]
Member: pyruvate carboxylase (EC 6.4.1.1). Genes: MONAX_5E026320 (A0A5E4A1K6)
  hydrogencarbonate + pyruvate + ATP = oxaloacetate + ADP + phosphate + H(+) [RHEA:20844]
Other members. Genes: MONAX_5E032640 (A0A5E4BCY5)
